Organism: Camellia sinensis
Source: TeaCyc enzyme list, placed on PMN pathways by enzyme name (computationally predicted pathway/genome database)

Steps:
1. dioxygen + α-linolenate => 13(S)-HPOTE (EC 1.13.11.12)
   enzyme: linolenate 13S-lipoxygenase, encoded by CSS0041434, CSS0021769, CSS0000943, CSS0001947, CSS0003467, CSS0025874, CSS0026692, CSS0028740, CSS0029254, CSS0011423, CSS0031618, CSS0032783, CSS0033612, CSS0047561, CSS0015920
2. 13(S)-HPOTE => H2O + (9Z,13S,15Z)-12,13-epoxyoctadeca-9,11,15-trienoate (EC 4.2.1.92)
   enzyme: allene oxide synthase, encoded by CSS0041775, CSS0012232, CSS0037941
3. (9Z,13S,15Z)-12,13-epoxyoctadeca-9,11,15-trienoate => 12-oxo-cis-10,15-phytodienoate (EC 5.3.99.6)
   enzyme: allene oxide cyclase, encoded by CSS0041775, CSS0006857, CSS0011026, CSS0044486, CSS0032924, CSS0034810
4. H+ + NADPH + 12-oxo-cis-10,15-phytodienoate => NADP+ + 3-oxo-2-(cis-2'-pentenyl)-cyclopentane-1-octanoate (EC 1.3.1.42)
   enzyme: 12-oxophytodienoate reductase, encoded by CSS0044399, CSS0003548, CSS0008148, CSS0009278, CSS0030157, CSS0047512, CSS0037945
5. 3-oxo-2-(cis-2'-pentenyl)-cyclopentane-1-octanoate + coenzyme A + ATP => 3-oxo-2-(cis-2'-pentenyl)-cyclopentane-1-octanoyl-CoA + AMP + diphosphate (EC 6.2.1)
   enzyme: 3-oxo-2-(2'-[Z]-pentenyl)cyclopentane-1-octanoate CoA ligase, encoded by CSS0042442, CSS0021258, CSS0001407, CSS0006819, CSS0010082, CSS0033041, CSS0036213, CSS0014735, CSS0050421, CSS0019339
6. 3-oxo-2-(cis-2'-pentenyl)-cyclopentane-1-octanoyl-CoA + dioxygen => 3-oxo-2-(cis-2'-pentenyl)-cyclopentane-1-(E-octa-2-enoyl)-CoA + hydrogen peroxide (EC 1.3.3.6)
   enzyme: fatty-acyl coenzyme A oxidase, encoded by CSS0023687, CSS0004981, CSS0035524, CSS0037699
7. 3-oxo-2-(cis-2'-pentenyl)-cyclopentane-1-(E-octa-2-enoyl)-CoA + H2O => 3-oxo-2-(cis-2'-pentenyl)-cyclopentane-1-(3R-hydroxyoctanoyl)-CoA (EC 4.2.1.17)
   no enzyme is linked to this step in the database
8. NAD+ + 3-oxo-2-(cis-2'-pentenyl)-cyclopentane-1-(3R-hydroxyoctanoyl)-CoA => NADH + H+ + 3-oxo-2-(cis-2'-pentenyl)-cyclopentane-1-(3-oxooctanoyl)-CoA (EC 1.1.1.35)
   no enzyme is linked to this step in the database
9. 3-oxo-2-(cis-2'-pentenyl)-cyclopentane-1-(3-oxooctanoyl)-CoA + coenzyme A => 3-oxo-2-(cis-2'-pentenyl)-cyclopentane-1-hexanoyl-CoA + acetyl-CoA (EC 2.3.1.16)
   no enzyme is linked to this step in the database
10. 3-oxo-2-(cis-2'-pentenyl)-cyclopentane-1-hexanoyl-CoA + dioxygen => 3-oxo-2-(cis-2'-pentenyl)-cyclopentane-1-(E-hexa-2-enoyl)-CoA + hydrogen peroxide (EC 1.3.3.6)
   enzyme: fatty-acyl coenzyme A oxidase, encoded by CSS0023687, CSS0004981, CSS0035524, CSS0037699
11. 3-oxo-2-(cis-2'-pentenyl)-cyclopentane-1-(E-hexa-2-enoyl)-CoA + H2O => 3-oxo-2-(cis-2'-pentenyl)-cyclopentane-1-(3R-hydroxyhexanoyl)-CoA (EC 4.2.1.17)
   no enzyme is linked to this step in the database
12. NAD+ + 3-oxo-2-(cis-2'-pentenyl)-cyclopentane-1-(3R-hydroxyhexanoyl)-CoA => NADH + H+ + 3-oxo-2-(cis-2'-pentenyl)-cyclopentane-1-(3-oxohexanoyl)-CoA (EC 1.1.1.35)
   no enzyme is linked to this step in the database
13. 3-oxo-2-(cis-2'-pentenyl)-cyclopentane-1-(3-oxohexanoyl)-CoA + coenzyme A => 3-oxo-2-(cis-2'-pentenyl)-cyclopentane-1-butanoyl-CoA + acetyl-CoA (EC 2.3.1.16)
   no enzyme is linked to this step in the database
14. 3-oxo-2-(cis-2'-pentenyl)-cyclopentane-1-butanoyl-CoA + dioxygen => 3-oxo-2-(cis-2'-pentenyl)-cyclopentane-1-(E-buta-2-enoyl)-CoA + hydrogen peroxide (EC 1.3.3.6)
   no enzyme is linked to this step in the database
15. 3-oxo-2-(cis-2'-pentenyl)-cyclopentane-1-(E-buta-2-enoyl)-CoA + H2O => 3-oxo-2-(cis-2'-pentenyl)-cyclopentane-1-(3R-hydroxybutanoyl)-CoA (EC 4.2.1.17)
   no enzyme is linked to this step in the database
16. NAD+ + 3-oxo-2-(cis-2'-pentenyl)-cyclopentane-1-(3R-hydroxybutanoyl)-CoA => NADH + H+ + 3-oxo-2-(cis-2'-pentenyl)-cyclopentane-1-(3-oxobutanoyl)-CoA (EC 1.1.1.35)
   no enzyme is linked to this step in the database
17. 3-oxo-2-(cis-2'-pentenyl)-cyclopentane-1-(3-oxobutanoyl)-CoA + coenzyme A => (+)-7-epi-jasmonoyl-CoA + acetyl-CoA (EC 2.3.1.16)
   no enzyme is linked to this step in the database
18. (+)-7-epi-jasmonoyl-CoA + H2O => H+ + (+)-7-epi-jasmonate + coenzyme A (EC 3.1.2.20)
   no enzyme is linked to this step in the database
19. (+)-7-epi-jasmonate <=> (-)-jasmonate (spontaneous)

Genes (44): CSS0041434, CSS0021769, CSS0000943, CSS0001947, CSS0003467, CSS0025874, CSS0026692, CSS0028740, CSS0029254, CSS0011423, CSS0031618, CSS0032783, CSS0033612, CSS0047561, CSS0015920, CSS0041775, CSS0012232, CSS0037941, CSS0006857, CSS0011026, CSS0044486, CSS0032924, CSS0034810, CSS0044399, CSS0003548, CSS0008148, CSS0009278, CSS0030157, CSS0047512, CSS0037945, CSS0042442, CSS0021258, CSS0001407, CSS0006819, CSS0010082, CSS0033041, CSS0036213, CSS0014735, CSS0050421, CSS0019339, CSS0023687, CSS0004981, CSS0035524, CSS0037699

The pathway described above is: jasmonic acid biosynthesis

Identifier: PWY-735
Synonyms: jasmonate biosynthesis
Pathway class: Jasmonate Biosynthesis; Fatty Acid Derivative Biosynthesis
Evidence in the reference record: computational

Summary (from the reference record of this pathway):
Jasmonic acid (JA), its cyclic precursors and derivatives are collectively referred to as jasmonates (JAs). Jasmonates are important intracellular regulators mediating diverse developmental processes, such as seed germination, flower and fruit development, leaf abscission, and senescence [PMID 11607536]. In addition, jasmonates induce plant defense responses against a group of pathogens [PMID 10066616] and mechanical or herbivorous insect-driven wounding [PMID 1594598]. JA biosynthesis starts with the conversion of linolenate to 12-oxo-phytodienoate (OPDA) in the chloroplast, by sequential actions of lipoxygenase (LOX), allene oxide synthase (AOS) and allene oxide cyclase (AOC). OPDA once formed in the chloroplast needs to be transported into the peroxisome where it is reduced by OPDA reductase to give rise to 3-oxo-2(cis-2'-pentenyl)-cyclopentane-1-octanoate (OPC8). OPC8, in its CoA form, is converted to JA by shortening six carbons from the octanoate side chain via three cycles of beta oxidation. The final steps of JA synthesis is catalyzed by three core enzymes of the beta-oxidation cycle, acyl-CoA oxidase (ACX), multifunctional protein containing 2-trans-enoyl-CoA hydratase and 3-hydroxyacyl-CoA dehydrogenase activities, and 3-ketoacyl-CoA thiolase (KAT). JA biosynthesis is regulated at the transcriptional level. Strong correlation of gene expression of the Arabidopsis OPR3 (At2g06050) with 13-LOX (At1g72520, At1g17420), AOC (At3g25780), AOS (At5g42650) and OPCL1 (At1g20510) was reported in [PMID 16963437].
